A KEGG organism pathway
Organism: Phytohabitans suffuscus (Prokaryotes > Bacteria > Actinomycetota > Phytohabitans)
Derived from the reference map by orthology, which does not show that the pathway is active here.

Interactions and regulation (reference wiring, genes placed by orthology)
Psuf_062270 [penP] inhibits beta-Lactam antibiotics.
beta-Lactam antibiotics inhibits Psuf_056780 [ftsI].
beta-Lactam antibiotics indirectly activates Psuf_041640 [oppA] group (Psuf_041640 [oppA], Psuf_041850 [oppA], Psuf_056070 [oppA], Psuf_041650 [oppB], Psuf_041660 [oppC], Psuf_041670 [oppD], Psuf_041680 [oppF]).
beta-Lactam antibiotics activates blaR.
blaR inhibits Psuf_025880 [blaI].
Psuf_025880 [blaI] represses expression of Psuf_062270 [penP].
Psuf_041640 [oppA] group indirectly activates Psuf_047270 [nagZ]/Psuf_062740 [nagZ]/Psuf_014750 [nagZ].
Psuf_047270 [nagZ]/Psuf_062740 [nagZ]/Psuf_014750 [nagZ] indirectly inhibits Psuf_025880 [blaI].

Genes
Psuf_047270: sugar hydrolase [K01207; EC 3.2.1.52]
Psuf_062740: hydrolase [K01207; EC 3.2.1.52]
Psuf_014750: beta-N-acetylhexosaminidase [K01207; EC 3.2.1.52]
Psuf_041640: peptide ABC transporter substrate-binding protein [K15580]
Psuf_041850: peptide ABC transporter substrate-binding protein [K15580]
Psuf_056070: peptide ABC transporter substrate-binding protein [K15580]
Psuf_041650: ABC transporter permease [K15581]
Psuf_041660: peptide ABC transporter permease [K15582]
Psuf_041670: ABC transporter ATP-binding protein [K15583]
Psuf_041680: ABC transporter ATP-binding protein [K10823]
blaR (Psuf_025890): hypothetical protein [K02172]
Psuf_025880: transcriptional regulator [K02171]
Psuf_062270: hypothetical protein [K17836; EC 3.5.2.6]
Psuf_056780: cell division protein [K03587; EC 3.4.16.4]

Name of this pathway: beta-Lactam resistance - Phytohabitans suffuscus
KEGG pathway psuu01501
Class: Human Diseases > Drug resistance: antimicrobial

Modules complete in this genome
beta-Lactam resistance, Bla system (M00627)
